L-alanine degradation via transaminase pathway in Bombus bifarius

Class: Amino-acid degradation. Proteins placed by automatic annotation (unreviewed entries).

Sub-pathway: pyruvate from L-alanine
Step 1 of 1: alanine transaminase (EC 2.6.1.2). Genes: LOC117214260 (A0A6P8MQL7)
  L-alanine + 2-oxoglutarate = pyruvate + L-glutamate [RHEA:19453]
